Riboflavin/FAD biosynthesis in Blastococcus saxobsidens DD2

Genome GCF_000284015.1 (Actinomycetota); 9 of 12 orthologous groups present.

- ribA, GTP cyclohydrolase II (COG0807; EC 3.5.4.25): BLASA_RS06360 (WP_014375231.1, 427 aa), BLASA_RS06525 (WP_014375268.1, 417 aa), BLASA_RS10800 (WP_014376167.1, 439 aa), BLASA_RS12925 (WP_014376604.1, 428 aa)
- ArfB, 2-amino-5-formylamino-6-ribosylaminopyrimidin-4-one 5'-monophosphate deformylase (COG1402; EC 3.5.1.102): BLASA_RS21930 (WP_014378463.1, 231 aa)
- RibD1, Diaminohydroxyphosphoribosylaminopyrimidine deaminase (COG0117; EC 3.5.4.26): BLASA_RS10790 (WP_014376165.1, 394 aa)
- RibD2, 5-amino-6-(5-phosphoribosylamino)uracil reductase (COG1985; EC 1.1.1.193): BLASA_RS10790 (WP_014376165.1, 394 aa), BLASA_RS14845 (WP_014377005.1, 251 aa)
- RibB, 3,4-dihydroxy-2-butanone 4-phosphate synthase (COG0108; EC 4.1.99.12): BLASA_RS06360 (WP_014375231.1, 427 aa), BLASA_RS06525 (WP_014375268.1, 417 aa), BLASA_RS10800 (WP_014376167.1, 439 aa), BLASA_RS12925 (WP_014376604.1, 428 aa)
- RibE, 6,7-dimethyl-8-ribityllumazine synthase (COG0054; EC 2.5.1.78): BLASA_RS10805 (WP_014376168.1, 176 aa)
- RibC, Riboflavin synthase (COG0307; EC 2.5.1.9): BLASA_RS10795 (WP_041775719.1, 207 aa)
- RibF1, FAD synthase (COG0196; EC 2.7.7.2): BLASA_RS16995 (WP_014377446.1, 322 aa)
- RibL, FAD synthase (COG0615; EC 2.7.7.2): BLASA_RS03540 (WP_014374640.1, 149 aa), BLASA_RS19055 (WP_014377864.1, 145 aa)
Not found in this genome: gch3 (COG2429), RibCA (COG1731), RifK (COG1339)
